Isopentenyl diphosphate biosynthesis via DXP pathway in Pseudomonas brassicacearum

Class: Isoprenoid biosynthesis. Proteins placed by automatic annotation (unreviewed entries).

Sub-pathway: isopentenyl diphosphate from 1-deoxy-D-xylulose 5-phosphate
Step 1 of 6: 1-deoxy-D-xylulose-5-phosphate reductoisomerase (EC 1.1.1.267). Genes: dxr (BK659_25375, A0A423GW61), dxr (BK660_12975, A0A423I3L3)
  2-C-methyl-D-erythritol 4-phosphate + NADP(+) = 1-deoxy-D-xylulose 5-phosphate + NADPH + H(+) [RHEA:13717]
Step 2 of 6: 2-C-methyl-D-erythritol 4-phosphate cytidylyltransferase (EC 2.7.7.60). Genes: ispD (BK659_25295, A0A423GW06), ispD (BK660_13055, A0A423I3F1)
  2-C-methyl-D-erythritol 4-phosphate + CTP + H(+) = 4-CDP-2-C-methyl-D-erythritol + diphosphate [RHEA:13429]
Step 3 of 6: 4-(cytidine 5'-diphospho)-2-C-methyl-D-erythritol kinase (EC 2.7.1.148). Genes: ispE (BK659_09765, A0A423H7Q4), ispE (BK660_21435, A0A423HZ12)
  4-CDP-2-C-methyl-D-erythritol + ATP = 4-CDP-2-C-methyl-D-erythritol 2-phosphate + ADP + H(+) [RHEA:18437]
Step 4 of 6: 2-C-methyl-D-erythritol 2,4-cyclodiphosphate synthase (EC 4.6.1.12). Genes: ispF (BK659_25275, A0A423GW42), ispF (BK660_13075, A0A423JPK5)
  4-CDP-2-C-methyl-D-erythritol 2-phosphate = 2-C-methyl-D-erythritol 2,4-cyclic diphosphate + CMP [RHEA:23864]
Step 5 of 6: (E)-4-hydroxy-3-methylbut-2-enyl-diphosphate synthase (flavodoxin) (EC 1.17.7.3). Genes: ispG (BK659_18895, A0A423H3L6), ispG (BK659_10640, A0A423H871), ispG (BK660_20670, A0A423HYM0)
  (2E)-4-hydroxy-3-methylbut-2-enyl diphosphate + oxidized [flavodoxin] + H2O + 2 H(+) = 2-C-methyl-D-erythritol 2,4-cyclic diphosphate + reduced [flavodoxin] [RHEA:43604]
Step 6 of 6: 4-hydroxy-3-methylbut-2-enyl diphosphate reductase (EC 1.17.7.4). Genes: ispH (BK659_18890, A0A423H3P0), ispH (BK659_02620, A0A423HDG5), ispH (BK660_11800, A0A423I7C3)
  isopentenyl diphosphate + 2 oxidized [2Fe-2S]-[ferredoxin] + H2O = (2E)-4-hydroxy-3-methylbut-2-enyl diphosphate + 2 reduced [2Fe-2S]-[ferredoxin] + 2 H(+) [RHEA:24488]
  dimethylallyl diphosphate + 2 oxidized [2Fe-2S]-[ferredoxin] + H2O = (2E)-4-hydroxy-3-methylbut-2-enyl diphosphate + 2 reduced [2Fe-2S]-[ferredoxin] + 2 H(+) [RHEA:24825]
